Organism: Cardinalis cardinalis. Proteins placed by automatic annotation (unreviewed entries).

Sub-pathway: UDP-alpha-D-glucuronate from UDP-alpha-D-glucose
Step 1 of 1: UDP-glucose 6-dehydrogenase (EC 1.1.1.22). Genes: Ugdh (CARCAR_R10945, A0A7K5MQ88)
  UDP-alpha-D-glucose + 2 NAD(+) + H2O = UDP-alpha-D-glucuronate + 2 NADH + 3 H(+) [RHEA:23596]

Pathway: UDP-alpha-D-glucuronate biosynthesis (nucleotide-sugar biosynthesis) in Cardinalis cardinalis.
